Siroheme biosynthesis in Sphingopyxis indica

Class: Porphyrin-containing compound metabolism. Proteins placed by automatic annotation (unreviewed entries).

Sub-pathway: sirohydrochlorin from precorrin-2
Step 1 of 1: precorrin-2 dehydrogenase (EC 1.3.1.76). Genes: SAMN06295955_10332 (A0A239G8N9)
  precorrin-2 + NAD(+) = sirohydrochlorin + NADH + 2 H(+) [RHEA:15613]

Not placed at a step:
Other members. Genes: SAMN06295955_101503 (A0A239DY51)
